One subsystem of EMBL GEMs Nocardia jejuensis NBRC 103114, a genome-scale metabolic model of Nocardia jejuensis NBRC 103114: 10 reactions and 13 genes.
The model file names no subsystems; reactions are grouped by the subsystem or pathway that their identifiers have in BiGG, VMH, KEGG or MetaCyc, so a group may be only a fragment of its pathway.

1. D-serine dehydrogenase
   NADP+ + D-Serine <=> 2-Aminomalonate semialdehyde + H+ + NADPH  (cytosol)
   Genes: WP_067690793.1 or WP_067700828.1 or WP_067703842.1

2. L-serine dehydrogenase, EC 1.1.1.276
   NADP+ + L-Serine <=> 2-Aminomalonate semialdehyde + H+ + NADPH  (cytosol)
   Genes: WP_067690793.1 or WP_067700828.1 or WP_067703842.1

3. Glycerate kinase, EC 2.7.1.31
   ATP + (R)-Glycerate => D-Glycerate 2-phosphate + ADP + H+  (cytosol)
   Genes: WP_067691642.1

4. Phosphoglycerate dehydrogenase, EC 1.1.1.95
   3-Phospho-D-glycerate + NAD+ => 3-Phosphohydroxypyruvate + H+ + NADH  (cytosol)
   Genes: WP_067692657.1

5. Phosphoserine transaminase, EC 2.6.1.52
   3-Phosphohydroxypyruvate + L-Glutamate => 2-Oxoglutarate + O-Phospho-L-serine  (cytosol)
   Genes: WP_067703647.1

6. Phosphoserine phosphatase (L-serine), EC 3.1.3.3
   H2O + O-Phospho-L-serine => Phosphate + L-Serine  (cytosol)
   Genes: WP_067692385.1 or WP_067703199.1 or WP_084477861.1

7. Glycine hydroxymethyltransferase, reversible, EC 2.1.2.1
   L-Serine + 5,6,7,8-Tetrahydrofolate <=> Glycine + H2O + 5,10-Methylenetetrahydrofolate  (cytosol)
   Genes: WP_084479147.1

8. Glycine C-acetyltransferase, EC 2.3.1.37
   Acetyl-CoA + Glycine <=> L-2-Amino-3-oxobutanoate + CoA  (cytosol)
   Genes: WP_067688621.1

9. L-serine deaminase, EC 4.3.1.19
   L-Serine => Ammonium + Pyruvate  (cytosol)
   Genes: WP_067697727.1

10. L-threonine dehydrogenase, EC 1.1.1.103
   NAD+ + L-Threonine => L-2-Amino-3-oxobutanoate + H+ + NADH  (cytosol)
   Genes: WP_067692191.1

Subsystem: Glycine and Serine Metabolism